# Riboflavin metabolism - Flavobacterium keumense
KEGG pathway fke00740
Organism: Flavobacterium keumense (Prokaryotes > Bacteria > Bacteroidota > Flavobacterium)
Genes are placed on KEGG's reference pathway by orthology. The organism may not use every step.
Only part of this genome's gene assignments is listed here.
Class: Metabolism > Metabolism of cofactors and vitamins

Riboflavin biosynthesis, plants and bacteria, GTP => riboflavin/FMN/FAD (module M00125, partly present)
Step 1: GTP => 2,5-Diamino-6-(5-phospho-D-ribosylamino)pyrimidin-4(3H)-one. GTP + 4 H2O <=> Formate + 2,5-Diamino-6-(5-phospho-D-ribosylamino)pyrimidin-4(3H)-one + 2 Orthophosphate (R00425, EC 3.5.4.25). Catalysed by 3,4-dihydroxy 2-butanone 4-phosphate synthase / GTP cyclohydrolase II: ribB (MG292_08155).
Step 2: 2,5-Diamino-6-(5-phospho-D-ribosylamino)pyrimidin-4(3H)-one => 5-Amino-6-(5'-phosphoribosylamino)uracil. 2,5-Diamino-6-(5-phospho-D-ribosylamino)pyrimidin-4(3H)-one + H2O <=> 5-Amino-6-(5'-phosphoribosylamino)uracil + Ammonia (R03459, EC 3.5.4.26). Catalysed by diaminohydroxyphosphoribosylaminopyrimidine deaminase / 5-amino-6-(5-phosphoribosylamino)uracil reductase: ribD (MG292_11280).
Step 3: 5-Amino-6-(5'-phosphoribosylamino)uracil => 5-Amino-6-(5'-phospho-D-ribitylamino)uracil. 5-Amino-6-(5'-phospho-D-ribitylamino)uracil + NADP+ <=> 5-Amino-6-(5'-phosphoribosylamino)uracil + NADPH + H+ (R03458, EC 1.1.1.193). Catalysed by diaminohydroxyphosphoribosylaminopyrimidine deaminase / 5-amino-6-(5-phosphoribosylamino)uracil reductase: ribD.
Step 4: 5-Amino-6-(5'-phospho-D-ribitylamino)uracil => 5-Amino-6-(1-D-ribitylamino)uracil. Reaction R07280.
Step 5: New starting compound: D-Ribulose 5-phosphate => L-3,4-Dihydroxybutan-2-one 4-phosphate. D-Ribulose 5-phosphate <=> L-3,4-Dihydroxybutan-2-one 4-phosphate + Formate (R07281, EC 4.1.99.12). Catalysed by 3,4-dihydroxy 2-butanone 4-phosphate synthase / GTP cyclohydrolase II: ribB.
Step 6: 5-Amino-6-(1-D-ribitylamino)uracil + L-3,4-Dihydroxybutan-2-one 4-phosphate => 6,7-Dimethyl-8-(D-ribityl)lumazine. 5-Amino-6-(1-D-ribitylamino)uracil + L-3,4-Dihydroxybutan-2-one 4-phosphate <=> 6,7-Dimethyl-8-(D-ribityl)lumazine + 2 H2O + Orthophosphate (R04457, EC 2.5.1.78). Catalysed by 6,7-dimethyl-8-ribityllumazine synthase: ribH (MG292_10950).
Step 7: 6,7-Dimethyl-8-(D-ribityl)lumazine => Riboflavin. 2 6,7-Dimethyl-8-(D-ribityl)lumazine <=> Riboflavin + 5-Amino-6-(1-D-ribitylamino)uracil (R00066, EC 2.5.1.9). Catalysed by riboflavin synthase: MG292_03850.
Step 8: Riboflavin => FMN. ATP + Riboflavin <=> ADP + FMN (R00549, EC 2.7.1.26). Catalysed by riboflavin kinase / FMN adenylyltransferase: MG292_04005.
Step 9: FMN => FAD. ATP + FMN <=> Diphosphate + FAD (R00161, EC 2.7.7.2). Catalysed by riboflavin kinase / FMN adenylyltransferase: MG292_04005.
